Cholesterol metabolism in Lachnospiraceae nov ERR1022303
Subsystem of AGORA2 Lachnospiraceae nov ERR1022303, a genome-scale metabolic model of Lachnospiraceae nov ERR1022303, version 2.01. It holds 4 reactions and 3 genes.
Reactions are grouped by the subsystem they have in other AGORA2 strains.

- Dimethylallyl diphosphate + Isopentenyl diphosphate -> Geranyl diphosphate + Diphosphate in the cytoplasm. Dimethylallyltranstransferase (EC 2.5.1.1), encoded by unknown gene and ERR1022303.contigs.RAST.CDS.2984 and unknown genes.
- Geranyl diphosphate + Isopentenyl diphosphate -> Farnesyl diphosphate + Diphosphate in the cytoplasm. Geranyltranstransferase (EC 2.5.1.10), encoded by unknown genes and ERR1022303.contigs.RAST.CDS.2984.
- Farnesyl diphosphate + Isopentenyl diphosphate -> 2-trans,6-trans,10-trans-geranylgeranyl diphosphate(3-) + Diphosphate in the cytoplasm. Farnesyltranstransferase (EC 2.5.1.29), encoded by ERR1022303.contigs.RAST.CDS.861.
- Farnesyl diphosphate + Isopentenyl diphosphate -> Diphosphate + trans,trans,cis-Geranylgeranyl diphosphate in the cytoplasm. Farnesyltranstransferase (Trans, Trans, Cis-Geranylgeranyl Diphosphate-Generating) (EC 2.5.1.-), encoded by ERR1022303.contigs.RAST.CDS.1411.